MapMan bin: Protein biosynthesis > translation initiation > Pre-Initiation Complex (PIC) module > eIF1 PIC assembly factor activity > assembly factor (eIF1)
Species: Sorghum bicolor
Database: MapMan bin assignment (PLAZA 5.0)
Identifier: 17.4.1.1.1
Parent bin: Protein biosynthesis > translation initiation > Pre-Initiation Complex (PIC) module > eIF1 PIC assembly factor activity

Genes assigned to this bin (4):
LOC110432939, LOC8055235, LOC8074740, LOC8080061
